Glutathione metabolism in Methylobacterium soli

Class: Sulfur metabolism. Proteins placed by automatic annotation (unreviewed entries).

Member: gamma-glutamyltransferase (EC 2.3.2.2); glutathione gamma-glutamate hydrolase (EC 3.4.19.13). Genes: ggt (F6X53_11960, A0A6L3SYF5)
  an N-terminal (5-L-glutamyl)-[peptide] + an alpha-amino acid = 5-L-glutamyl amino acid + an N-terminal L-alpha-aminoacyl-[peptide] [RHEA:23904]
  an S-substituted glutathione + H2O = an S-substituted L-cysteinylglycine + L-glutamate [RHEA:59468]
  glutathione + H2O = L-cysteinylglycine + L-glutamate [RHEA:28807]
